# Tp7g28940 targets

Organism: Thellungiella parvula
Source: PlantRegMap
Method: promoter motif matches that lie in conserved elements or pass the FunTFBS conservation filter

Targets with a functional binding site (FunTFBS) (113):
Tp2g01580 Tp5g04050 Tp1g19420 Tp6g36160 Tp7g33790 Tp4g20890 Tp3g22730 Tp7g16390 Tp1g18190 Tp3g06480 Tp3g24610 Tp5g10140 Tp1g20400 Tp1g38270 Tp6g12800 Tp2g11900 Tp6g35940 Tp5g24190 Tp5g09920 Tp1g28140 Tp6g33390 Tp6g33550 Tp5g25780 Tp6g37650 Tp1g35860
Tp6g01350 Tp2g04520 Tp6g38960 Tp7g16360 Tp5g25060 Tp3g08060 Tp4g21830 Tp4g13150 Tp1g22380 Tp6g14530 Tp2g27740 Tp6g18890 Tp1g22570 Tp2g16850 Tp1g22830 Tp2g13940 Tp4g25010 Tp5g14050 Tp1g17720 Tp2g12930 Tp1g01340 Tp7g25690 Tp1g27470 Tp1g40810 Tp1g41480
Tp1g23430 Tp3g24330 Tp5g07630 Tp1g29280 Tp6g17980 Tp7g28890 Tp1g41460 Tp4g00780 Tp3g06490 Tp6g40490 Tp5g30780 Tp6g00900 Tp6g27940 Tp2g15560 Tp6g24200 Tp1g11880 Tp1g04680 Tp7g01520 Tp3g12950 Tp6g03920 Tp7g31730 Tp2g30590 Tp5g32780 Tp3g11700 Tp6g38310
Tp2g15570 Tp5g14040 Tp4g11070 Tp6g37660 Tp6g15240 Tp1g40280 Tp4g18970 Tp2g00100 Tp1g17870 Tp3g32990 Tp4g20660 Tp5g25750 Tp7g25960 Tp3g11340 Tp5g09480 Tp2g06100 Tp6g20090 Tp1g32760 Tp2g27140 Tp7g30200 Tp2g16080 Tp7g29400 Tp5g04040 Tp7g14760 Tp3g09130
Tp5g29890 Tp5g30090 Tp7g14360 Tp5g08380 Tp1g28360 Tp3g19170 Tp1g12390 Tp6g17990 Tp1g26980 Tp3g08070 Tp1g19010 Tp2g27730 Tp7g22220

Targets with a motif in a conserved element (423):
Tp3g07960 Tp4g23870 Tp7g30820 Tp1g01130 Tp4g20300 Tp3g10150 Tp6g27470 Tp6g18820 Tp6g37050 Tp6g38950 Tp1g07780 Tp6g34990 Tp6g34370 Tp6g30470 Tp4g19680 Tp5g00360 Tp3g11360 Tp3g13490 Tp5g00030 Tp1g39060 Tp7g02760 Tp3g02710 Tp3g02270 Tp2g16950 Tp5g03020
Tp5g11070 Tp3g11900 Tp6g16330 Tp3g03250 Tp5g31290 Tp3g05220 Tp5g35840 Tp6g16390 Tp6g20850 Tp1g08320 Tp7g24850 Tp3g02510 Tp1g21690 Tp3g05330 Tp7g37130 Tp6g08030 Tp5g12980 Tp5g19930 Tp6g01730 Tp7g12780 Tp7g24230 Tp4g15270 Tp6g35640 Tp5g11810 Tp7g12310
Tp4g13390 Tp2g12400 Tp1g24670 Tp3g00700 Tp5g15770 Tp5g19910 Tp2g30620 Tp1g28240 Tp4g29060 Tp6g02410 Tp6g12970 Tp6g23270 Tp2g19360 Tp7g24940 Tp1g37990 Tp5g33060 Tp1g02770 Tp6g08390 Tp5g24900 Tp6g06160 Tp3g10610 Tp1g07360 Tp7g36880 Tp1g27980 Tp7g12110
Tp3g13780 Tp6g29780 Tp2g00710 Tp4g21250 Tp1g19140 Tp1g18900 Tp3g00180 Tp6g40020 Tp7g32660 Tp7g25370 Tp4g02090 Tp1g00020 Tp7g07330 Tp1g16660 Tp5g08470 Tp1g05450 Tp7g16100 Tp4g02550 Tp4g09380 Tp3g13460 Tp6g03670 Tp6g03350 Tp2g09920 Tp2g22740 Tp6g01540
Tp5g03060 Tp5g02280 Tp1g18280 Tp5g35980 Tp5g28270 Tp7g10090 Tp6g07560 Tp5g34860 Tp3g28400 Tp6g20140 Tp3g07250 Tp2g09610 Tp6g25550 Tp6g23520 Tp5g04380 Tp6g25330 Tp1g23420 Tp3g04140 Tp4g15950 Tp1g18260 Tp5g16640 Tp3g20360 Tp3g27310 Tp3g29240 Tp1g05720
Tp2g02510 Tp3g07010 Tp1g38150 Tp7g20890 Tp5g09300 Tp4g11270 Tp5g33650 Tp5g14540 Tp3g22860 Tp7g15350 Tp1g27100 Tp6g39170 Tp6g07700 Tp3g15800 Tp2g09280 Tp6g22380 Tp3g21840 Tp5g00420 Tp3g00560 Tp6g18910 Tp5g05550 Tp7g35880 Tp2g24180 Tp5g06100 Tp6g36330
Tp2g17910 Tp5g10000 Tp5g26380 Tp4g22480 Tp2g08590 Tp6g01720 Tp1g41720 Tp4g22430 Tp3g16210 Tp6g03680 Tp7g28720 Tp7g32480 Tp5g28210 Tp7g17880 Tp1g02850 Tp1g00540 Tp6g23260 Tp3g00270 Tp2g21870 Tp6g03020 Tp1g34200 Tp2g05010 Tp1g12700 Tp6g04050 Tp4g04310
Tp3g15510 Tp1g23090 Tp1g39690 Tp5g05020 Tp5g34500 Tp5g24170 Tp6g40910 Tp1g35500 Tp3g21780 Tp2g24270 Tp7g15550 Tp6g28460 Tp4g01280 Tp1g23110 Tp2g22980 Tp3g05820 Tp4g27350 Tp7g34320 Tp4g14920 Tp7g31070 Tp3g00260 Tp2g22840 Tp6g19910 Tp4g27550 Tp4g00680
Tp7g28620 Tp7g18180 Tp5g13290 Tp2g04970 Tp2g09260 Tp7g16870 Tp7g26940 Tp4g29020 Tp4g00470 Tp4g28080 Tp1g39070 Tp1g37070 Tp3g23080 Tp3g00430 Tp7g28270 Tp5g02250 Tp3g32240 Tp7g33700 Tp1g33800 Tp5g04150 Tp3g14920 Tp6g25360 Tp3g10100 Tp2g28320 Tp7g19990
Tp6g20690 Tp3g04340 Tp3g07120 Tp7g27950 Tp3g17560 Tp7g23580 Tp1g04610 Tp6g26980 Tp5g21050 Tp7g18490 Tp4g26680 Tp6g26850 Tp3g02720 Tp4g05980 Tp6g39720 Tp1g06980 Tp7g24860 Tp1g01070 Tp5g01570 Tp5g26790 Tp7g30410 Tp5g23540 Tp5g30510 Tp3g23320 Tp3g12370
Tp7g15570 Tp5g02720 Tp6g38580 Tp6g34540 Tp6g26560 Tp5g07110 Tp3g02140 Tp1g19260 Tp7g22830 Tp6g01880 Tp2g14010 Tp7g03540 Tp4g21490 Tp4g29840 Tp5g26710 Tp5g05390 Tp2g30140 Tp3g21120 Tp1g04850 Tp5g11590 Tp2g00970 Tp6g30990 Tp5g23100 Tp4g24540 Tp1g25130
Tp4g24890 Tp7g11520 Tp7g34030 Tp6g24420 Tp2g12680 Tp4g14550 Tp4g01430 Tp6g25040 Tp5g14300 Tp1g16450 Tp7g30080 Tp2g21880 Tp4g01640 Tp6g13540 Tp1g14430 Tp4g20140 Tp1g19280 Tp5g07550 Tp2g15870 Tp2g25830 Tp3g17170 Tp5g15650 Tp2g27080 Tp2g12650 Tp3g32930
Tp1g08330 Tp4g26240 Tp1g24180 Tp6g30460 Tp5g07030 Tp3g06840 Tp1g00800 Tp6g20270 Tp4g23750 Tp4g14830 Tp6g31430 Tp3g04120 Tp4g22020 Tp6g22280 Tp7g24020 Tp1g01710 Tp2g12390 Tp2g01460 Tp3g17910 Tp4g27820 Tp1g03920 Tp6g29230 Tp7g36160 Tp5g08730 Tp7g16370
Tp7g18640 Tp5g35220 Tp6g26600 Tp7g18480 Tp3g16330 Tp5g07040 Tp3g08660 Tp1g36630 Tp5g04910 Tp3g10440 Tp3g05380 Tp2g14060 Tp1g41840 Tp6g02820 Tp7g10960 Tp6g40800 Tp1g17780 Tp7g05120 Tp2g03890 Tp4g15890 Tp4g03110 Tp6g31970 Tp6g36510 Tp1g16900 Tp6g05660
Tp7g20470 Tp6g27270 Tp3g33780 Tp1g21790 Tp2g02780 Tp6g35760 Tp2g26330 Tp1g35490 Tp2g22990 Tp6g25120 Tp6g23760 Tp7g16820 Tp1g19270 Tp1g00090 Tp6g25780 Tp3g08830 Tp1g30140 Tp5g00680 Tp5g04620 Tp5g09710 Tp7g31350 Tp7g36700 Tp4g29050 Tp4g27050 Tp7g22230
Tp2g30400 Tp1g28510 Tp1g41890 Tp5g25260 Tp2g24410 Tp4g15940 Tp5g02520 Tp3g09170 Tp6g22370 Tp2g18250 Tp2g24830 Tp5g34090 Tp2g04840 Tp7g12200 Tp6g17520 Tp2g21240 Tp7g20280 Tp3g09380 Tp5g33270 Tp7g35120 Tp6g31040 Tp7g35050 Tp6g19900 Tp5g28020 Tp4g15110
Tp6g12400 Tp3g19320 Tp2g02130 Tp3g17070 Tp1g06330 Tp6g21960 Tp5g29040 Tp3g31690 Tp3g33550 Tp6g19030 Tp1g28550 Tp7g13870 Tp3g17420 Tp1g26550 Tp3g19340 Tp3g33890 Tp2g05000 Tp3g01770 Tp4g18490 Tp5g08290 Tp7g17900 Tp3g12380 Tp1g07480
